EMBL GEMs Nitratireductor basaltis UMTGB225: Pyrimidine catabolism
Organism: Nitratireductor basaltis UMTGB225
3 reactions and 1 gene.
The model file names no subsystems; reactions are grouped by the subsystem or pathway that their identifiers have in BiGG, VMH, KEGG or MetaCyc, so a group may be only a fragment of its pathway.

1. Dihydropyrimidinase (5,6-dihydrouracil), EC 3.5.2.2
   5,6-dihydrouracil + H2O => H+ + N-Carbamoyl-beta-alanine  (cytosol)

2. B-ureidopropionase, EC 3.5.1.6
   2 H+ + H2O + N-Carbamoyl-beta-alanine => Beta-Alanine + CO2 + Ammonium  (cytosol)
   Genes: WP_036483880.1

3. Dihydrouracil dehydrogenase (NADP), EC 1.3.1.2
   5,6-dihydrouracil + NADP+ <=> H+ + NADPH + Uracil  (cytosol)